Organism: Davidia involucrata
Source: MapMan bin assignment (PLAZA 5.0)

Genes assigned to this bin (1):
- Dinv24102

MapMan bin: Secondary metabolism > phenolics > flavonoid biosynthesis > isoflavonoids > isoflavone synthase
Identifier: 9.2.2.9.1
Parent bin: Secondary metabolism > phenolics > flavonoid biosynthesis > isoflavonoids
